Gut microbiome atlas model msp_0766: Selenocompound metabolism
Organism: unclassified Oscillibacter (metagenomic species pangenome msp_0766)
6 reactions.
The model file names no subsystems; reactions are grouped by the subsystem or pathway that their identifiers have in BiGG, VMH, KEGG or MetaCyc, so a group may be only a fragment of its pathway.

- H2O + Selenomethionine ⇌ NH3 + 2-Oxobutyrate + Methaneselenol in the cytosol. Selenomethionine methanethiol-lyase (deaminating) (EC 4.4.1.11), no gene assigned.
- Selenocysteine + O-Succinylhomoserine ⇌ Succinate + H+ + Selenocystathionine in the cytosol. O-Succinyl-L-homoserine succinate-lyase (adding cysteine) (EC 2.5.1.48), no gene assigned.
- H2O + Selenocystathionine → NH3 + Pyruvate + Selenohomocysteine in the cytosol. Selenocystathionine L-homocysteine-lyase (deaminating) (EC 4.4.1.8), no gene assigned.
- Selenocysteine + O-Phosphorylhomoserine ⇌ Phosphate + H+ + Selenocystathionine in the cytosol. O-Phosphorylhomoserine succinate-lyase (adding cysteine) (EC 2.5.1.48), no gene assigned.
- 3 NADPH + 3 H+ + Selenite → 3 H2O + 3 NADP + Selenide in the cytosol. Hydrogen selenide:NADP+ oxidoreductase (EC 1.8.1.-), no gene assigned.
- H2O + ATP + Selenide ⇌ Phosphate + AMP + 2 H+ + Selenophosphate in the cytosol. ATP:selenide, water phosphotransferase (EC 2.7.9.3), no gene assigned.